MapMan bin: Protein translocation > peroxisome > importomer translocation system > receptor polyubiquitination system > component Pex10
Species: Schrenkiella parvula
Database: MapMan bin assignment (PLAZA 5.0)
Identifier: 23.4.1.4.2
Parent bin: Protein translocation > peroxisome > importomer translocation system > receptor polyubiquitination system

Genes assigned to this bin (1):
- Sp4g07000
